Pathway: Vitamin B6 metabolism - Citrus x clementina (clementine)
KEGG pathway cic00750
Organism: Citrus x clementina (clementine) (Eukaryotes > Plants > Eudicots > Rue family)
Projected from a reference pathway through KEGG orthologs, so not all of it need apply to this organism.
Class: Metabolism > Metabolism of cofactors and vitamins

Reactions
  2-Oxo-3-hydroxy-4-phosphobutanoate <=> O-Phospho-4-hydroxy-L-threonine. O-Phospho-4-hydroxy-L-threonine + 2-Oxoglutarate <=> 2-Oxo-3-hydroxy-4-phosphobutanoate + L-Glutamate (R05085, EC 2.6.1.52). Catalysed by phosphoserine aminotransferase: CICLE_v10025659mg.
  Pyridoxine phosphate => Pyridoxal phosphate. Pyridoxine phosphate + Oxygen <=> Hydrogen peroxide + Pyridoxal phosphate (R00278, EC 1.4.3.5). Catalysed by pyridoxamine 5'-phosphate oxidase: CICLE_v10022329mg; pyridoxal 5'-phosphate synthase / NAD(P)H-hydrate epimerase: CICLE_v10000790mg, CICLE_v10001057mg.
  D-Ribose 5-phosphate + D-Glyceraldehyde 3-phosphate + L-Glutamine => Pyridoxal phosphate. D-Ribose 5-phosphate + D-Glyceraldehyde 3-phosphate + L-Glutamine <=> Pyridoxal phosphate + L-Glutamate + 3 H2O + Orthophosphate (R10089, EC 4.3.3.6). Catalysed by pyridoxal 5'-phosphate synthase pdxS subunit: CICLE_v10026152mg, CICLE_v10026215mg, CICLE_v10028683mg, CICLE_v10012274mg; pyridoxal 5'-phosphate synthase pdxT subunit: CICLE_v10029093mg.
  O-Phospho-4-hydroxy-L-threonine => 4-Hydroxy-L-threonine. O-Phospho-4-hydroxy-L-threonine + H2O <=> 4-Hydroxy-L-threonine + Orthophosphate (R05086, EC 4.2.3.1). Catalysed by threonine synthase: CICLE_v10008029mg, CICLE_v10025353mg.
  Pyridoxine <=> Pyridoxal. Pyridoxine + NADP+ <=> Pyridoxal + NADPH + H+ (R01708, EC 1.1.1.65). Catalysed by pyridoxine 4-dehydrogenase: CICLE_v10020720mg.
  Pyridoxal => Pyridoxal phosphate. ATP + Pyridoxal <=> ADP + Pyridoxal phosphate (R00174, EC 2.7.1.35). Catalysed by pyridoxine kinase: CICLE_v10012086mg.
  Pyridoxal phosphate => Pyridoxal. Pyridoxal phosphate + H2O <=> Pyridoxal + Orthophosphate (R00173, EC 3.1.3.74). Catalysed by pyridoxal phosphate phosphatase PHOSPHO2: CICLE_v10009204mg, CICLE_v10026096mg, CICLE_v10026265mg.
  Pyridoxine <=> Pyridoxal. Pyridoxine + Oxygen <=> Pyridoxal + Hydrogen peroxide (R01711, EC 1.4.3.5). Catalysed by pyridoxamine 5'-phosphate oxidase: CICLE_v10022329mg; pyridoxal 5'-phosphate synthase / NAD(P)H-hydrate epimerase: CICLE_v10000790mg, CICLE_v10001057mg.
  Pyridoxine => Pyridoxine phosphate. ATP + Pyridoxine <=> ADP + Pyridoxine phosphate (R01909, EC 2.7.1.35). Catalysed by pyridoxine kinase: CICLE_v10012086mg.
  Pyridoxine phosphate => Pyridoxine. Pyridoxine + Orthophosphate <=> Pyridoxine phosphate + H2O (R01911, EC 3.1.3.74). Catalysed by pyridoxal phosphate phosphatase PHOSPHO2: CICLE_v10009204mg, CICLE_v10026096mg, CICLE_v10026265mg.
  Pyridoxamine phosphate => Pyridoxal phosphate. Pyridoxamine phosphate + H2O + Oxygen <=> Pyridoxal phosphate + Ammonia + Hydrogen peroxide (R00277, EC 1.4.3.5). Catalysed by pyridoxamine 5'-phosphate oxidase: CICLE_v10022329mg; pyridoxal 5'-phosphate synthase / NAD(P)H-hydrate epimerase: CICLE_v10000790mg, CICLE_v10001057mg.
  Pyridoxamine <=> Pyridoxal. Pyridoxamine + H2O + Oxygen <=> Pyridoxal + Ammonia + Hydrogen peroxide (R01710, EC 1.4.3.5). Catalysed by pyridoxamine 5'-phosphate oxidase: CICLE_v10022329mg; pyridoxal 5'-phosphate synthase / NAD(P)H-hydrate epimerase: CICLE_v10000790mg, CICLE_v10001057mg.
  Pyridoxamine => Pyridoxamine phosphate. ATP + Pyridoxamine <=> ADP + Pyridoxamine phosphate (R02493, EC 2.7.1.35). Catalysed by pyridoxine kinase: CICLE_v10012086mg.
  Pyridoxamine phosphate => Pyridoxamine. Pyridoxamine + Orthophosphate <=> Pyridoxamine phosphate + H2O (R02494, EC 3.1.3.74). Catalysed by pyridoxal phosphate phosphatase PHOSPHO2: CICLE_v10009204mg, CICLE_v10026096mg, CICLE_v10026265mg.

Modules complete in this genome
  Pyridoxal phosphate biosynthesis, R5P + glyceraldehyde-3P + glutamine => pyridoxal-P (M00916)
